# Protein biosynthesis > organelle machinery > mitochondrial ribosome > small ribosomal subunit proteome > component mtRPS13 or psRPS13

Organism: Anthoceros agrestis
Source: MapMan bin assignment (PLAZA 5.0)

Genes assigned to this bin (1):
- AagrBONN_evm.TU.Sc2ySwM_362.140

Identifier: 17.7.1.2.11
Parent bin: Protein biosynthesis > organelle machinery > mitochondrial ribosome > small ribosomal subunit proteome
